DUMP biosynthesis in Variibacter gotjawalensis

Class: Pyrimidine metabolism. Proteins placed by automatic annotation (unreviewed entries).

Sub-pathway: dUMP from dCTP (dUTP route)
Step 2 of 2: dUTP diphosphatase (EC 3.6.1.23). Genes: dut (GJW-30_1_04293, A0A0S3Q0M8)
  dUTP + H2O = dUMP + diphosphate + H(+) [RHEA:10248]
